Organism: Caenorhabditis elegans

Inferred computationally, by protein orthology, from the curated human pathway; names of forms and residue numbers follow that pathway's proteins.

Steps (the source gives no order):

Step 1: GDE1 hydrolyzes GroPIns
Inputs: H2O + GroPIns
Outputs: G3P + Ins
Compartment: cytosol
Catalysed by: GDE1 (T12B3.3) [plasma membrane], glycerophosphoinositol glycerophosphodiesterase activity (EC 3.1.4.44)
Where:
  GroPIns = 1-(sn-glycero-3-O-phosphonato)-1D-myo-inositol
  G3P = sn-glycerol 3-phosphate(2-)
  Ins = myo-inositol
PMID: 10760272, 12576545, 16472945

Step 2: PNPLA6 hydrolyzes LysoPtdCho
Inputs: LysoPtdCho [endoplasmic reticulum membrane] + H2O [cytosol]
Outputs: LCFA(-) [endoplasmic reticulum membrane] + GPCho [cytosol]
Catalysed by: Homologues of PNPLA6 [endoplasmic reticulum membrane], phosphatidylcholine lysophospholipase A1 activity (EC 3.1.1.5)
Where:
  LysoPtdCho = 1-O-acyl-sn-glycero-3-phosphocholine
  LCFA(-) = long-chain fatty acid anion
  GPCho = choline alfoscerate
  Homologues of PNPLA6 = any of PNPLA6 (nte-1), PNPLA6 (nte-2)
PMID: 12514188, 15044461, 17015841

Step 3: ENPP6 hydrolyzes lysophosphatidylcholine
Inputs: H2O [extracellular region] + lysophosphatidylcholine [plasma membrane]
Outputs: ChoP [extracellular region] + MAG [extracellular region]
Catalysed by: ENPP6 (F13H10.5) [plasma membrane], glycerophosphocholine cholinephosphodiesterase activity (EC 3.1.4.38)
Where:
  ChoP = phosphocholine
  MAG = monoacylglycerol
PMID: 15788404

Members (4): F13H10.5, T12B3.3, nte-1, nte-2

These steps make up the pathway: Glycerophospholipid catabolism
Reactome R-CEL-6814848; GO: glycerophospholipid catabolic process (GO:0046475)

Part of: PI Metabolism

PMID: 17928589, 24373430